Organism: Candidatus Kinetoplastidibacterium stringomonadis TCC290E. Proteins placed by automatic annotation (unreviewed entries).

Sub-pathway: XMP from IMP
Step 1 of 1: IMP dehydrogenase (EC 1.1.1.205). Genes: guaB (CONE_0578, M1L6Y6)
  IMP + NAD(+) + H2O = XMP + NADH + H(+) [RHEA:11708]

Pathway: XMP biosynthesis via de novo pathway (purine metabolism) in Candidatus Kinetoplastidibacterium stringomonadis TCC290E.
